Organism: Yersinia pestis CO92
Source: YPES214092Cyc 21.5 (computationally predicted pathway/genome database)

Steps:
1. 2 H+ + urea + H2O => 2 ammonium + CO2 (EC 3.5.1.5)
   enzyme: urease subunit gamma, encoded by ureA (YPO2665)
   enzyme: urease subunit beta, encoded by ureB (YPO2666)
   enzyme: urease subunit alpha, encoded by ureC (YPO2667)

Genes (3): YPO_RS14290, ureB, YPO_RS14300

This is the pathway urea degradation II

Identifier: PWY-5704
Pathway class: Urea Degradation
Evidence: computational
